Organism: Kovacikia minuta CCNUW1, genome GCF_020091585.1 (Cyanobacteriota); 16 of 17 orthologous groups of one pathway present.

- PsaA, Photosystem I reaction center subunit A1, PsaA (COG5701): K9N68_RS04470 (WP_224343307.1, 751 aa), K9N68_RS22880 (WP_224340633.1, 782 aa)
- PsaB, Photosystem I reaction center subunit A2, PsaB (COG5702): K9N68_RS04475 (WP_224343308.1, 741 aa), K9N68_RS22875 (WP_224340632.1, 744 aa)
- PsaD, Photosystem I reaction center subunit II, PsaD (COG5704): K9N68_RS31770 (WP_224342145.1, 139 aa)
- PsaE, Photosystem I reaction center subunit IV, PsaE (COG5705): K9N68_RS08690 (WP_224344025.1, 87 aa), K9N68_RS43485 (WP_224341908.1, 123 aa)
- PsaF, Photosystem I reaction center subunit III, PsaF (COG5706): K9N68_RS22860 (WP_224340629.1, 163 aa), K9N68_RS29795 (WP_224341794.1, 159 aa)
- PsaI, Photosystem I reaction center subunit VIII, PsaI (COG5707): K9N68_RS06250 (WP_224343607.1, 42 aa), K9N68_RS22865 (WP_224340630.1, 49 aa)
- PsaJ, Photosystem I reaction center subunit IX, PsaJ (COG5708): K9N68_RS22855 (WP_224340628.1, 46 aa), K9N68_RS29800 (WP_224341795.1, 43 aa)
- PsaK, Photosystem I reaction center subunit X, PsaK (COG5709): K9N68_RS26430 (WP_224341244.1, 86 aa), K9N68_RS27255 (WP_224341380.1, 92 aa), K9N68_RS33395 (WP_224342420.1, 87 aa)
- PsaL, Photosystem I reaction center subunit XI, PsaL (COG5710): K9N68_RS22870 (WP_224340631.1, 190 aa), K9N68_RS24490 (WP_224340905.1, 174 aa), K9N68_RS30420 (WP_224341900.1, 179 aa)
- PsaM, Photosystem I reaction center subunit XII, PsaM (COG5711): K9N68_RS12425 (WP_224344657.1, 32 aa)
- Ycf4, Photosystem I assembly protein Ycf4 (COG5712): K9N68_RS26005 (WP_224341171.1, 188 aa)
- Ycf3, Photosystem I assembly protein Ycf3, contains TPR repeats (COG5713): K9N68_RS02005 (WP_224342865.1, 173 aa), K9N68_RS09080 (WP_224344090.1, 1201 aa), K9N68_RS25075 (WP_224341011.1, 577 aa), K9N68_RS31690 (WP_224342131.1, 413 aa)
- Ycf37, Photosystem I assembly protein Ycf37, contains TPR repeats (COG5714): K9N68_RS07910 (WP_224343894.1, 884 aa), K9N68_RS08700 (WP_224344026.1, 232 aa), K9N68_RS20855 (WP_224340287.1, 463 aa), K9N68_RS25075 (WP_224341011.1, 577 aa), K9N68_RS27295 (WP_224341386.1, 627 aa), K9N68_RS27615 (WP_224341443.1, 175 aa), K9N68_RS28275 (WP_224341549.1, 313 aa)
- Ycf33, Photosystem I auxiliary component Ycf33, involved in cyclic electron transport (COG5715): K9N68_RS02165 (WP_224342895.1, 67 aa)
- LHCA5, Photosystem I light harvesting complex protein, LHCA5/LHCA6/HLI5/Ycf17 family (COG5743): K9N68_RS04875 (WP_224343374.1, 56 aa), K9N68_RS11205 (WP_224344441.1, 387 aa), K9N68_RS29510 (WP_224341748.1, 60 aa), K9N68_RS36070 (WP_224346568.1, 73 aa), K9N68_RS36745 (WP_224345794.1, 58 aa)
- PsaX, Photosystem I protein PsaX (COG5745): K9N68_RS31525 (WP_224342099.1, 37 aa)
Not found in this genome: PsaC (COG5703)

Pathway or system: Photosystem I.
